Organism: Actinomadura physcomitrii. Proteins placed by automatic annotation (unreviewed entries).

Member: maltokinase (EC 2.7.1.175). Genes: F8568_011790 (A0A6I4M4P0), F8568_038320 (A0A6I4MTU6)
  D-maltose + ATP = alpha-maltose 1-phosphate + ADP + H(+) [RHEA:31915]
Other members. Genes: glgB (F8568_038335, A0A6I4MJS1)

Pathway: glycogen biosynthesis (glycan biosynthesis) in Actinomadura physcomitrii.
